Organism: Marchantia polymorpha
Source: MapMan bin assignment (MapMan store resource 538)

Genes assigned to this bin (1):
- mapoly0014s0139

MapMan bin: RNA biosynthesis > transcriptional regulation > transcription factor (ELF3)
Identifier: 15.5.27
Parent bin: RNA biosynthesis > transcriptional regulation
